Organism: Hyphomicrobium MC1, genome GCF_000253295.1 (Alphaproteobacteria); 17 of 20 orthologous groups of one pathway present.

- PurF, Glutamine phosphoribosylpyrophosphate amidotransferase (COG0034; EC 2.4.2.14): HYPMC_RS09360 (WP_013947661.1, 496 aa)
- PurD, Phosphoribosylamine-glycine ligase (COG0151; EC 6.3.4.13): HYPMC_RS17700 (WP_013949433.1, 425 aa)
- PurN, Folate-dependent phosphoribosylglycinamide formyltransferase (COG0299; EC 2.1.2.2): HYPMC_RS19100 (WP_013949726.1, 217 aa)
- PurU, Formyltetrahydrofolate hydrolase (COG0788; EC 3.5.1.10): HYPMC_RS10460 (WP_041300873.1, 287 aa)
- PurL1, Phosphoribosylformylglycinamidine (FGAM) synthase, synthetase domain (COG0046; EC 6.3.5.3): HYPMC_RS06515 (WP_013947060.1, 750 aa)
- PurL2, Phosphoribosylformylglycinamidine (FGAM) synthase, glutamine amidotransferase domain (COG0047; EC 6.3.5.3): HYPMC_RS06555 (WP_013947067.1, 233 aa)
- PurS, Phosphoribosylformylglycinamidine (FGAM) synthase, PurS subunit (COG1828; EC 6.3.5.3): HYPMC_RS06565 (WP_013947069.1, 79 aa)
- PurM, Phosphoribosylaminoimidazole (AIR) synthetase (COG0150; EC 6.3.3.1): HYPMC_RS19070 (WP_013949720.1, 378 aa)
- PurK, Phosphoribosylaminoimidazole carboxylase (NCAIR synthetase) (COG0026; EC 6.3.4.18): HYPMC_RS02635 (WP_013946226.1, 362 aa)
- PurE, Phosphoribosylcarboxyaminoimidazole (NCAIR) mutase (COG0041; EC 5.4.99.18): HYPMC_RS02640 (WP_013946227.1, 164 aa)
- PurC, Phosphoribosylaminoimidazole-succinocarboxamide (SAICAR) synthase (COG0152; EC 6.3.2.6): HYPMC_RS06570 (WP_013947070.1, 271 aa)
- PurB, Adenylosuccinate lyase (COG0015; EC 4.3.2.2): HYPMC_RS06615 (WP_013947080.1, 435 aa)
- PurH, Phosphoribosylaminoimidazolecarboxamide formyltransferase (AICAR transformylase) (COG0138; EC 2.1.2.3): HYPMC_RS22215 (WP_013950400.1, 527 aa)
- PurA, Adenylosuccinate synthase (COG0104; EC 6.3.4.4): HYPMC_RS04765 (WP_013946672.1, 429 aa)
- GuaB, IMP dehydrogenase/GMP reductase (COG0516; EC 1.1.1.205): HYPMC_RS14960 (WP_013948830.1, 504 aa)
- GuaA1, GMP synthase, glutamine amidotransferase domain (COG0518; EC 6.3.5.2): HYPMC_RS14930 (WP_013948823.1, 515 aa), HYPMC_RS18100 (WP_013949516.1, 226 aa), HYPMC_RS19810 (WP_013949887.1, 238 aa)
- GuaA2, GMP synthase, PP-ATPase domain/subunit (COG0519; EC 6.3.5.2): HYPMC_RS14930 (WP_013948823.1, 515 aa)
Not found in this genome: PurT (COG0027), PurP (COG1759), PurO (COG3363)

Pathway or system: Purine biosynthesis.
